Cell Envelope Biosynthesis in Mitsuaria chitosanitabida NBRC 102408
Subsystem of EMBL GEMs Mitsuaria chitosanitabida NBRC 102408, a genome-scale metabolic model of Mitsuaria chitosanitabida NBRC 102408. It holds 107 reactions and 40 genes.
The model file names no subsystems; reactions are grouped by the subsystem or pathway that their identifiers have in BiGG, VMH, KEGG or MetaCyc, so a group may be only a fragment of its pathway.

reaction | equation | compartment | EC | gene rule | PMID
3-oxoacyl-[acyl-carrier-protein] reductase (n-C4:0) | Acetoacetyl-ACP + H+ + Nicotinamide adenine dinucleotide phosphate - reduced <-> (3R)-3-Hydroxyacyl-[acyl-carrier protein] + Nicotinamide adenine dinucleotide phosphate | cytosol | 1.1.1.100 | WP_067062148.1 or WP_067062246.1 or WP_067065740.1 or WP_067066246.1 | -
3-hydroxyacyl-[acyl-carrier-protein] dehydratase (n-C4:0) | (3R)-3-Hydroxyacyl-[acyl-carrier protein] -> But-2-enoyl-[acyl-carrier protein] + H2O | cytosol | 4.2.1.58 | WP_067063065.1 | -
Enoyl-[acyl-carrier-protein] reductase (NADH) (n-C4:0) | But-2-enoyl-[acyl-carrier protein] + H+ + Nicotinamide adenine dinucleotide - reduced -> Butyryl-ACP (n-C4:0ACP) + Nicotinamide adenine dinucleotide | cytosol | 2.3.1.- | WP_067063307.1 or WP_067066107.1 | -
3-oxoacyl-[acyl-carrier-protein] synthase (n-C6:0) | Butyryl-ACP (n-C4:0ACP) + H+ + Malonyl-[acyl-carrier protein] -> 3-Oxohexanoyl-[acyl-carrier protein] + Acyl carrier protein + CO2 | cytosol | 2.3.1.86 | WP_067065469.1 or WP_067065738.1 or WP_067065741.1 | -
3-oxoacyl-[acyl-carrier-protein] reductase (n-C6:0) | 3-Oxohexanoyl-[acyl-carrier protein] + H+ + Nicotinamide adenine dinucleotide phosphate - reduced <-> (R)-3-Hydroxyhexanoyl-[acyl-carrier protein] + Nicotinamide adenine dinucleotide phosphate | cytosol | 2.3.1.86 | WP_067062148.1 or WP_067062246.1 or WP_067065740.1 or WP_067066246.1 | -
3-hydroxyacyl-[acyl-carrier-protein] dehydratase (n-C6:0) | (R)-3-Hydroxyhexanoyl-[acyl-carrier protein] -> H2O + Trans-Hex-2-enoyl-[acyl-carrier protein] | cytosol | 4.2.1.59 | WP_067063065.1 | -
Enoyl-[acyl-carrier-protein] reductase (NADH) (n-C6:0) | H+ + Nicotinamide adenine dinucleotide - reduced + Trans-Hex-2-enoyl-[acyl-carrier protein] -> Hexanoyl-ACP (n-C6:0ACP) + Nicotinamide adenine dinucleotide | cytosol | 2.3.1.- | WP_067063307.1 or WP_067066107.1 | -
3-oxoacyl-[acyl-carrier-protein] synthase (n-C8:0) | H+ + Hexanoyl-ACP (n-C6:0ACP) + Malonyl-[acyl-carrier protein] -> 3-Oxooctanoyl-[acyl-carrier protein] + Acyl carrier protein + CO2 | cytosol | 2.3.1.86 | WP_067065469.1 or WP_067065738.1 or WP_067065741.1 | -
3-oxoacyl-[acyl-carrier-protein] reductase (n-C8:0) | 3-Oxooctanoyl-[acyl-carrier protein] + H+ + Nicotinamide adenine dinucleotide phosphate - reduced <-> (R)-3-Hydroxyoctanoyl-[acyl-carrier protein] + Nicotinamide adenine dinucleotide phosphate | cytosol | 2.3.1.86 | WP_067062148.1 or WP_067062246.1 or WP_067065740.1 or WP_067066246.1 | -
3-hydroxyacyl-[acyl-carrier-protein] dehydratase (n-C8:0) | (R)-3-Hydroxyoctanoyl-[acyl-carrier protein] -> H2O + Trans-Oct-2-enoyl-[acyl-carrier protein] | cytosol | 4.2.1.59 | WP_067063065.1 | -
Enoyl-[acyl-carrier-protein] reductase (NADH) (n-C8:0) | H+ + Nicotinamide adenine dinucleotide - reduced + Trans-Oct-2-enoyl-[acyl-carrier protein] -> Nicotinamide adenine dinucleotide + Octanoyl-ACP (n-C8:0ACP) | cytosol | 2.3.1.- | WP_067063307.1 or WP_067066107.1 | -
3-oxoacyl-[acyl-carrier-protein] synthase (n-C10:0) | H+ + Malonyl-[acyl-carrier protein] + Octanoyl-ACP (n-C8:0ACP) -> 3-Oxodecanoyl-[acyl-carrier protein] + Acyl carrier protein + CO2 | cytosol | 2.3.1.86 | WP_067065469.1 or WP_067065738.1 or WP_067065741.1 | -
3-oxoacyl-[acyl-carrier-protein] reductase (n-C10:0) | 3-Oxodecanoyl-[acyl-carrier protein] + H+ + Nicotinamide adenine dinucleotide phosphate - reduced <-> (R)-3-Hydroxydecanoyl-[acyl-carrier protein] + Nicotinamide adenine dinucleotide phosphate | cytosol | 2.3.1.86 | WP_067062148.1 or WP_067062246.1 or WP_067065740.1 or WP_067066246.1 | -
3-hydroxyacyl-[acyl-carrier-protein] dehydratase (n-C10:0) | (R)-3-Hydroxydecanoyl-[acyl-carrier protein] -> H2O + Trans-Dec-2-enoyl-[acyl-carrier protein] | cytosol | 4.2.1.59 | WP_067063065.1 | -
Enoyl-[acyl-carrier-protein] reductase (NADH) (n-C10:0) | H+ + Nicotinamide adenine dinucleotide - reduced + Trans-Dec-2-enoyl-[acyl-carrier protein] -> Decanoyl-ACP (n-C10:0ACP) + Nicotinamide adenine dinucleotide | cytosol | 2.3.1.- | WP_067063307.1 or WP_067066107.1 | -
3-oxoacyl-[acyl-carrier-protein] synthase (n-C12:0) | Decanoyl-ACP (n-C10:0ACP) + H+ + Malonyl-[acyl-carrier protein] -> 3-Oxododecanoyl-[acyl-carrier protein] + Acyl carrier protein + CO2 | cytosol | 2.3.1.86 | WP_067065469.1 or WP_067065738.1 or WP_067065741.1 | -
3-oxoacyl-[acyl-carrier-protein] reductase (n-C12:0) | 3-Oxododecanoyl-[acyl-carrier protein] + H+ + Nicotinamide adenine dinucleotide phosphate - reduced <-> (R)-3-Hydroxydodecanoyl-[acyl-carrier protein] + Nicotinamide adenine dinucleotide phosphate | cytosol | 2.3.1.86 | WP_067062148.1 or WP_067062246.1 or WP_067065740.1 or WP_067066246.1 | -
3-hydroxyacyl-[acyl-carrier-protein] dehydratase (n-C12:0) | (R)-3-Hydroxydodecanoyl-[acyl-carrier protein] -> H2O + Trans-Dodec-2-enoyl-[acyl-carrier protein] | cytosol | 4.2.1.59 | WP_067063065.1 | -
Enoyl-[acyl-carrier-protein] reductase (NADH) (n-C12:0) | H+ + Nicotinamide adenine dinucleotide - reduced + Trans-Dodec-2-enoyl-[acyl-carrier protein] -> Dodecanoyl-ACP (n-C12:0ACP) + Nicotinamide adenine dinucleotide | cytosol | 2.3.1.- | WP_067063307.1 or WP_067066107.1 | -
3-oxoacyl-[acyl-carrier-protein] synthase (n-C14:0) | Dodecanoyl-ACP (n-C12:0ACP) + H+ + Malonyl-[acyl-carrier protein] -> 3-Oxotetradecanoyl-[acyl-carrier protein] + Acyl carrier protein + CO2 | cytosol | 2.3.1.86 | WP_067065469.1 or WP_067065738.1 or WP_067065741.1 | -
3-oxoacyl-[acyl-carrier-protein] reductase (n-C14:0) | 3-Oxotetradecanoyl-[acyl-carrier protein] + H+ + Nicotinamide adenine dinucleotide phosphate - reduced <-> (R)-3-Hydroxytetradecanoyl-[acyl-carrier protein] + Nicotinamide adenine dinucleotide phosphate | cytosol | 2.3.1.86 | WP_067062148.1 or WP_067062246.1 or WP_067065740.1 or WP_067066246.1 | -
3-hydroxyacyl-[acyl-carrier-protein] dehydratase (n-C14:0) | (R)-3-Hydroxytetradecanoyl-[acyl-carrier protein] -> H2O + Trans-Tetradec-2-enoyl-[acyl-carrier protein] | cytosol | 4.2.1.59 | WP_067063065.1 | -
Enoyl-[acyl-carrier-protein] reductase (NADH) (n-C14:0) | H+ + Nicotinamide adenine dinucleotide - reduced + Trans-Tetradec-2-enoyl-[acyl-carrier protein] -> Myristoyl-ACP (n-C14:0ACP) + Nicotinamide adenine dinucleotide | cytosol | 2.3.1.- | WP_067063307.1 or WP_067066107.1 | -
3-oxoacyl-[acyl-carrier-protein] synthase (n-C16:0) | H+ + Malonyl-[acyl-carrier protein] + Myristoyl-ACP (n-C14:0ACP) -> 3-Oxohexadecanoyl-[acyl-carrier protein] + Acyl carrier protein + CO2 | cytosol | 2.3.1.86 | WP_067065469.1 or WP_067065738.1 or WP_067065741.1 | -
3-oxoacyl-[acyl-carrier-protein] reductase (n-C16:0) | 3-Oxohexadecanoyl-[acyl-carrier protein] + H+ + Nicotinamide adenine dinucleotide phosphate - reduced <-> R-3-hydroxypalmitoyl-[acyl-carrier protein] + Nicotinamide adenine dinucleotide phosphate | cytosol | 2.3.1.86 | WP_067062148.1 or WP_067062246.1 or WP_067065740.1 or WP_067066246.1 | -
3-hydroxyacyl-[acyl-carrier-protein] dehydratase (n-C16:0) | R-3-hydroxypalmitoyl-[acyl-carrier protein] -> H2O + Trans-Hexadec-2-enoyl-[acyl-carrier protein] | cytosol | 4.2.1.59 | WP_067063065.1 | -
Enoyl-[acyl-carrier-protein] reductase (NADH) (n-C16:0) | H+ + Nicotinamide adenine dinucleotide - reduced + Trans-Hexadec-2-enoyl-[acyl-carrier protein] -> Nicotinamide adenine dinucleotide + Palmitoyl-ACP (n-C16:0ACP) | cytosol | 1.3.1.9 | WP_067063307.1 or WP_067066107.1 | -
3-oxoacyl-[acyl-carrier-protein] synthase (n-C18:0) | H+ + Malonyl-[acyl-carrier protein] + Palmitoyl-ACP (n-C16:0ACP) -> 3-Oxooctadecanoyl-[acyl-carrier protein] + Acyl carrier protein + CO2 | cytosol | 2.3.1.41 | WP_067065469.1 or WP_067065738.1 or WP_067065741.1 | -
3-oxoacyl-[acyl-carrier-protein] reductase (n-C18:0) | 3-Oxooctadecanoyl-[acyl-carrier protein] + H+ + Nicotinamide adenine dinucleotide phosphate - reduced <-> (R)-3-Hydroxyoctadecanoyl-[acyl-carrier protein] + Nicotinamide adenine dinucleotide phosphate | cytosol | 1.1.1.100 | WP_067062148.1 or WP_067062246.1 or WP_067065740.1 or WP_067066246.1 | -
3-hydroxyacyl-[acyl-carrier-protein] dehydratase (n-C18:0) | (R)-3-Hydroxyoctadecanoyl-[acyl-carrier protein] -> H2O + Trans-octadec-2-enoyl-[acyl-carrier protein] | cytosol | 4.2.1.61 | WP_067063065.1 | -
Enoyl-[acyl-carrier-protein] reductase (NADH) (n-C18:0) | H+ + Nicotinamide adenine dinucleotide - reduced + Trans-octadec-2-enoyl-[acyl-carrier protein] -> Nicotinamide adenine dinucleotide + Octadecanoyl-ACP (n-C18:0ACP) | cytosol | 1.3.1.9 | WP_067063307.1 or WP_067066107.1 | -
Enoyl-[acyl-carrier-protein] reductase (NADPH) (n-C18:0) | H+ + Nicotinamide adenine dinucleotide phosphate - reduced + Trans-octadec-2-enoyl-[acyl-carrier protein] -> Nicotinamide adenine dinucleotide phosphate + Octadecanoyl-ACP (n-C18:0ACP) | cytosol | 1.3.1.10 | WP_067063307.1 or WP_067066107.1 | -
Acyl-[acyl-carrier-protein] synthetase (n-C14:0) | Acyl carrier protein + ATP + Tetradecanoate (n-C14:0) -> AMP + Myristoyl-ACP (n-C14:0ACP) + Diphosphate | cytosol | 6.2.1.20 | WP_067061596.1 or WP_067066122.1 | -
Acyl-[acyl-carrier-protein] synthetase  (n-C14:1) | Acyl carrier protein + ATP + Tetradecenoate (n-C14:1) -> AMP + Diphosphate + Cis-tetradec-7-enoyl-[acyl-carrier protein] (n-C14:1) | cytosol | 6.2.1.20 | WP_067061596.1 or WP_067066122.1 | -
3-oxoacyl-[acyl-carrier-protein] synthase (n-C16:1) | H+ + Malonyl-[acyl-carrier protein] + Cis-tetradec-7-enoyl-[acyl-carrier protein] (n-C14:1) -> 3-oxo-cis-palm-9-eoyl-[acyl-carrier protein] + Acyl carrier protein + CO2 | cytosol | 2.3.1.41 | WP_067065469.1 or WP_067065738.1 or WP_067065741.1 | -
3-oxoacyl-[acyl-carrier-protein] reductase (n-C16:1) | 3-oxo-cis-palm-9-eoyl-[acyl-carrier protein] + H+ + Nicotinamide adenine dinucleotide phosphate - reduced -> (R)-3-hydroxy-cis-palm-9-eoyl-[acyl-carrier protein] + Nicotinamide adenine dinucleotide phosphate | cytosol | 1.1.1.100 | WP_067062148.1 or WP_067062246.1 or WP_067065740.1 or WP_067066246.1 | -
3-hydroxyacyl-[acyl-carrier-protein] dehydratase (n-C16:1) | (R)-3-hydroxy-cis-palm-9-eoyl-[acyl-carrier protein] -> H2O + Trans-3-cis-9-palmitoleoyl-[acyl-carrier protein] | cytosol | 4.2.1.61 | WP_067063065.1 | -
Enoyl-[acyl-carrier-protein] reductase (NADH) (n-C16:1) | H+ + Nicotinamide adenine dinucleotide - reduced + Trans-3-cis-9-palmitoleoyl-[acyl-carrier protein] -> Cis-hexadec-9-enoyl-[acyl-carrier protein] (n-C16:1) + Nicotinamide adenine dinucleotide | cytosol | 1.3.1.9 | WP_067063307.1 or WP_067066107.1 | -
3-oxoacyl-[acyl-carrier-protein] synthase (n-C18:1) | H+ + Cis-hexadec-9-enoyl-[acyl-carrier protein] (n-C16:1) + Malonyl-[acyl-carrier protein] -> 3-oxo-cis-vacc-11-enoyl-[acyl-carrier protein] + Acyl carrier protein + CO2 | cytosol | 2.3.1.179 | WP_067065469.1 or WP_067065738.1 or WP_067065741.1 | -
3-oxoacyl-[acyl-carrier-protein] reductase (n-C18:1) | 3-oxo-cis-vacc-11-enoyl-[acyl-carrier protein] + H+ + Nicotinamide adenine dinucleotide phosphate - reduced -> (R)-3-hydroxy-cis-vacc-11-enoyl-[acyl-carrier protein] + Nicotinamide adenine dinucleotide phosphate | cytosol | 1.1.1.100 | WP_067062148.1 or WP_067062246.1 or WP_067065740.1 or WP_067066246.1 | -
3-hydroxyacyl-[acyl-carrier-protein] dehydratase (n-C18:1) | (R)-3-hydroxy-cis-vacc-11-enoyl-[acyl-carrier protein] -> H2O + Trans-3-cis-11-vacceoyl-[acyl-carrier protein] | cytosol | 4.2.1.61 | WP_067063065.1 | -
Enoyl-[acyl-carrier-protein] reductase (NADH) (n-C18:1) | H+ + Nicotinamide adenine dinucleotide - reduced + Trans-3-cis-11-vacceoyl-[acyl-carrier protein] -> Nicotinamide adenine dinucleotide + Cis-octadec-11-enoyl-[acyl-carrier protein] (n-C18:1) | cytosol | 1.3.1.9 | WP_067063307.1 or WP_067066107.1 | -
Enoyl-[acyl-carrier-protein] reductase (NADPH) (n-C18:1) | H+ + Nicotinamide adenine dinucleotide phosphate - reduced + Trans-3-cis-11-vacceoyl-[acyl-carrier protein] -> Nicotinamide adenine dinucleotide phosphate + Cis-octadec-11-enoyl-[acyl-carrier protein] (n-C18:1) | cytosol | 1.3.1.10 | WP_067063307.1 or WP_067066107.1 | -
Acyl-[acyl-carrier-protein] synthetase  (n-C16:0) | Acyl carrier protein + ATP + Hexadecanoate (n-C16:0) -> AMP + Palmitoyl-ACP (n-C16:0ACP) + Diphosphate | cytosol | 6.2.1.20 | WP_067061596.1 or WP_067066122.1 | -
Acyl-[acyl-carrier-protein] synthetase  (n-C16:1) | Acyl carrier protein + ATP + Hexadecenoate (n-C16:1) -> AMP + Cis-hexadec-9-enoyl-[acyl-carrier protein] (n-C16:1) + Diphosphate | cytosol | - | WP_067061596.1 or WP_067066122.1 | -
Acyl-[acyl-carrier-protein] synthetase  (n-C18:1) | Acyl carrier protein + ATP + Octadecenoate (n-C18:1) -> AMP + Cis-octadec-11-enoyl-[acyl-carrier protein] (n-C18:1) + Diphosphate | cytosol | - | WP_067061596.1 or WP_067066122.1 | -
Acyl-[acyl-carrier-protein] synthetase  (n-C18:0) | Acyl carrier protein + ATP + Octadecanoate (n-C18:0) -> AMP + Octadecanoyl-ACP (n-C18:0ACP) + Diphosphate | cytosol | 6.2.1.20 | WP_067061596.1 or WP_067066122.1 | -
Acyl-[acyl-carrier-protein] synthetase  (n-C12:0) | Acyl carrier protein + ATP + Dodecanoate (n-C12:0) -> AMP + Dodecanoyl-ACP (n-C12:0ACP) + Diphosphate | cytosol | 6.2.1. | WP_067061596.1 or WP_067066122.1 | -
Acyl-[acyl-carrier-protein] synthetase  (n-C10:0) | Acyl carrier protein + ATP + Decanoate (n-C10:0) -> AMP + Decanoyl-ACP (n-C10:0ACP) + Diphosphate | cytosol | 6.2.1.20 | WP_067061596.1 or WP_067066122.1 | -
Fatty-acyl-ACP hydrolase | Decanoyl-ACP (n-C10:0ACP) + H2O -> Acyl carrier protein + Decanoate (n-C10:0) + H+ | cytosol | 3.1.2.21 | - | -
Acyl-[acyl-carrier-protein] synthetase  (n-C8:0) | Acyl carrier protein + ATP + Octanoate (n-C8:0) -> AMP + Octanoyl-ACP (n-C8:0ACP) + Diphosphate | cytosol | 6.2.1. | WP_067061596.1 or WP_067066122.1 | -
Enoyl-[acyl-carrier-protein] reductase (NADPH) (n-C16:1) | H+ + Nicotinamide adenine dinucleotide phosphate - reduced + Trans-3-cis-9-palmitoleoyl-[acyl-carrier protein] -> Cis-hexadec-9-enoyl-[acyl-carrier protein] (n-C16:1) + Nicotinamide adenine dinucleotide phosphate | cytosol | 1.3.1.10 | WP_067063307.1 or WP_067066107.1 | -
Enoyl-[acyl-carrier-protein] reductase (NADPH) (n-C16:0) | H+ + Nicotinamide adenine dinucleotide phosphate - reduced + Trans-Hexadec-2-enoyl-[acyl-carrier protein] -> Nicotinamide adenine dinucleotide phosphate + Palmitoyl-ACP (n-C16:0ACP) | cytosol | 1.3.1.10 | WP_067063307.1 or WP_067066107.1 | -
Enoyl-[acyl-carrier-protein] reductase (NADPH) (n-C14:0) | H+ + Nicotinamide adenine dinucleotide phosphate - reduced + Trans-Tetradec-2-enoyl-[acyl-carrier protein] -> Myristoyl-ACP (n-C14:0ACP) + Nicotinamide adenine dinucleotide phosphate | cytosol | 2.3.1.86 | WP_067063307.1 or WP_067066107.1 | -
Enoyl-[acyl-carrier-protein] reductase (NADPH) (n-C12:0) | H+ + Nicotinamide adenine dinucleotide phosphate - reduced + Trans-Dodec-2-enoyl-[acyl-carrier protein] -> Dodecanoyl-ACP (n-C12:0ACP) + Nicotinamide adenine dinucleotide phosphate | cytosol | 2.3.1.86 | WP_067063307.1 or WP_067066107.1 | -
Enoyl-[acyl-carrier-protein] reductase (NADPH) (n-C10:0) | H+ + Nicotinamide adenine dinucleotide phosphate - reduced + Trans-Dec-2-enoyl-[acyl-carrier protein] -> Decanoyl-ACP (n-C10:0ACP) + Nicotinamide adenine dinucleotide phosphate | cytosol | 2.3.1.86 | WP_067063307.1 or WP_067066107.1 | -
Trans-2-decenoyl-ACP isomerase | Trans-Dec-2-enoyl-[acyl-carrier protein] <-> Cis-dec-3-enoyl-[acyl-carrier protein] (n-C10:1) | cytosol | - | - | -
3-oxoacyl-[acyl-carrier-protein] synthase (n-C12:1) | Cis-dec-3-enoyl-[acyl-carrier protein] (n-C10:1) + H+ + Malonyl-[acyl-carrier protein] -> 3-oxo-cis-dodec-5-enoyl-[acyl-carrier protein] + Acyl carrier protein + CO2 | cytosol | 2.3.1.41 | WP_067065469.1 or WP_067065738.1 or WP_067065741.1 | -
3-oxoacyl-[acyl-carrier-protein] reductase (n-C12:1) | 3-oxo-cis-dodec-5-enoyl-[acyl-carrier protein] + H+ + Nicotinamide adenine dinucleotide phosphate - reduced -> (R)-3-hydroxy-cis-dodec-5-enoyl-[acyl-carrier protein] + Nicotinamide adenine dinucleotide phosphate | cytosol | 1.1.1.100 | WP_067062148.1 or WP_067062246.1 or WP_067065740.1 or WP_067066246.1 | -
3-hydroxyacyl-[acyl-carrier-protein] dehydratase (n-C12:1) | (R)-3-hydroxy-cis-dodec-5-enoyl-[acyl-carrier protein] -> H2O + Trans-3-cis-5-dodecenoyl-[acyl-carrier protein] | cytosol | 4.2.1.61 | WP_067063065.1 | -
Enoyl-[acyl-carrier-protein] reductase (NADH) (n-C12:1) | H+ + Nicotinamide adenine dinucleotide - reduced + Trans-3-cis-5-dodecenoyl-[acyl-carrier protein] -> Cis-dodec-5-enoyl-[acyl-carrier protein] (n-C12:1) + Nicotinamide adenine dinucleotide | cytosol | 1.3.1.9 | WP_067063307.1 or WP_067066107.1 | -
3-oxoacyl-[acyl-carrier-protein] synthase (n-C14:1) | Cis-dodec-5-enoyl-[acyl-carrier protein] (n-C12:1) + H+ + Malonyl-[acyl-carrier protein] -> 3-oxo-cis-myristol-7-eoyl-[acyl-carrier protein] + Acyl carrier protein + CO2 | cytosol | 2.3.1.41 | WP_067065469.1 or WP_067065738.1 or WP_067065741.1 | -
3-oxoacyl-[acyl-carrier-protein] reductase (n-C14:1) | 3-oxo-cis-myristol-7-eoyl-[acyl-carrier protein] + H+ + Nicotinamide adenine dinucleotide phosphate - reduced -> (R)-3-hydroxy-cis-myristol-7-eoyl-[acyl-carrier protein] + Nicotinamide adenine dinucleotide phosphate | cytosol | 1.1.1.100 | WP_067062148.1 or WP_067062246.1 or WP_067065740.1 or WP_067066246.1 | -
3-hydroxyacyl-[acyl-carrier-protein] dehydratase (n-C14:1) | (R)-3-hydroxy-cis-myristol-7-eoyl-[acyl-carrier protein] -> H2O + Trans-3-cis-7-myristoleoyl-[acyl-carrier protein] | cytosol | 4.2.1.61 | WP_067063065.1 | -
Enoyl-[acyl-carrier-protein] reductase (NADH) (n-C14:1) | H+ + Nicotinamide adenine dinucleotide - reduced + Trans-3-cis-7-myristoleoyl-[acyl-carrier protein] -> Nicotinamide adenine dinucleotide + Cis-tetradec-7-enoyl-[acyl-carrier protein] (n-C14:1) | cytosol | 1.3.1.9 | WP_067063307.1 or WP_067066107.1 | -
Enoyl-[acyl-carrier-protein] reductase (NADPH) (n-C14:1) | H+ + Nicotinamide adenine dinucleotide phosphate - reduced + Trans-3-cis-7-myristoleoyl-[acyl-carrier protein] -> Nicotinamide adenine dinucleotide phosphate + Cis-tetradec-7-enoyl-[acyl-carrier protein] (n-C14:1) | cytosol | 1.3.1.10 | WP_067063307.1 or WP_067066107.1 | -
Enoyl-[acyl-carrier-protein] reductase (NADPH) (n-C12:1) | H+ + Nicotinamide adenine dinucleotide phosphate - reduced + Trans-3-cis-5-dodecenoyl-[acyl-carrier protein] -> Cis-dodec-5-enoyl-[acyl-carrier protein] (n-C12:1) + Nicotinamide adenine dinucleotide phosphate | cytosol | 1.3.1.10 | WP_067063307.1 or WP_067066107.1 | -
Enoyl-[acyl-carrier-protein] reductase (NADPH) (n-C8:0) | H+ + Nicotinamide adenine dinucleotide phosphate - reduced + Trans-Oct-2-enoyl-[acyl-carrier protein] -> Nicotinamide adenine dinucleotide phosphate + Octanoyl-ACP (n-C8:0ACP) | cytosol | 2.3.1.86 | WP_067063307.1 or WP_067066107.1 | -
Enoyl-[acyl-carrier-protein] reductase (NADPH) (n-C6:0) | H+ + Nicotinamide adenine dinucleotide phosphate - reduced + Trans-Hex-2-enoyl-[acyl-carrier protein] -> Hexanoyl-ACP (n-C6:0ACP) + Nicotinamide adenine dinucleotide phosphate | cytosol | 2.3.1.86 | WP_067063307.1 or WP_067066107.1 | -
Enoyl-[acyl-carrier-protein] reductase (NADPH) (n-C4:0) | But-2-enoyl-[acyl-carrier protein] + H+ + Nicotinamide adenine dinucleotide phosphate - reduced -> Butyryl-ACP (n-C4:0ACP) + Nicotinamide adenine dinucleotide phosphate | cytosol | 2.3.1.86 | WP_067063307.1 or WP_067066107.1 | -
D-alanine-D-alanine ligase (reversible) | 2 D-Alanine + ATP <-> ADP + D-Alanyl-D-alanine + H+ + Phosphate | cytosol | 6.3.2.4 | WP_067061909.1 | -
UDP-N-acetylmuramoyl-L-alanyl-D-glutamyl-meso-2,6-diaminopimeloyl-D-alanyl-D-alanine synthetase | D-Alanyl-D-alanine + ATP + UDP-N-acetylmuramoyl-L-alanyl-D-gamma-glutamyl-meso-2,6-diaminopimelate -> ADP + H+ + Phosphate + UDP-N-acetylmuramoyl-L-alanyl-D-glutamyl-meso-2,6-diaminopimeloyl-D-alanyl-D-alanine | cytosol | 6.3.2.10 | WP_084451671.1 | -
Phospho-N-acetylmuramoyl-pentapeptide-transferase (meso-2,6-diaminopimelate) | Undecaprenyl phosphate + UDP-N-acetylmuramoyl-L-alanyl-D-glutamyl-meso-2,6-diaminopimeloyl-D-alanyl-D-alanine -> Undecaprenyl-diphospho-N-acetylmuramoyl-L-alanyl-D-glutamyl-meso-2,6-diaminopimeloyl-D-alanyl-D-alanine + UMP | cytosol | 2.7.8.13 | WP_067061550.1 | -
UDP-N-acetylglucosamine-N-acetylmuramyl-(pentapeptide)pyrophosphoryl-undecaprenol N-acetylglucosamine transferase | UDP-N-acetyl-D-glucosamine + Undecaprenyl-diphospho-N-acetylmuramoyl-L-alanyl-D-glutamyl-meso-2,6-diaminopimeloyl-D-alanyl-D-alanine -> H+ + Undecaprenyl-diphospho-N-acetylmuramoyl-(N-acetylglucosamine)-L-ala-D-glu-meso-2,6-diaminopimeloyl-D-ala-D-ala + UDP | cytosol | 2.4.1.227 | WP_067061559.1 | -
Ethanolamine ammonia-lyase | Ethanolamine -> Acetaldehyde + Ammonium | cytosol | 4.3.1.7 | WP_067068407.1 and WP_067068410.1 | -
Fatty-acid-CoA ligase (decanoate transport via vectoral Co-A coupling) | ATP [cytosol] + Coenzyme A [cytosol] + Decanoate (n-C10:0) [periplasm] + H+ [periplasm] -> AMP [cytosol] + Decanoyl-CoA (n-C10:0CoA) [cytosol] + H+ [cytosol] + Diphosphate [cytosol] | several | - | WP_067062226.1 or WP_067065987.1 or WP_067070126.1 or WP_084453224.1 | -
Fatty-acid-CoA ligase (dodecanoate transport via vectoral Co-A coupling) | ATP [cytosol] + Coenzyme A [cytosol] + Dodecanoate (n-C12:0) [periplasm] + H+ [periplasm] -> AMP [cytosol] + Dodecanoyl-CoA (n-C12:0CoA) [cytosol] + H+ [cytosol] + Diphosphate [cytosol] | several | - | WP_067062226.1 or WP_067065987.1 or WP_067070126.1 or WP_084453224.1 | -
Fatty-acid-CoA ligase (tetradecanoate transport via vectoral Co-A coupling) | ATP [cytosol] + Coenzyme A [cytosol] + H+ [periplasm] + Tetradecanoate (n-C14:0) [periplasm] -> AMP [cytosol] + H+ [cytosol] + Diphosphate [cytosol] + Tetradecanoyl-CoA (n-C14:0CoA) [cytosol] | several | - | WP_067062226.1 or WP_067065987.1 or WP_067070126.1 or WP_084453224.1 | -
Fatty-acid-CoA thioesterase (tetradecanoate) | H2O + Tetradecanoyl-CoA (n-C14:0CoA) -> Coenzyme A + H+ + Tetradecanoate (n-C14:0) | cytosol | 3.1.2.2 | WP_067060997.1 | -
Fatty-acid-CoA ligase (tetradecenoate transport via vectoral Co-A coupling) | ATP [cytosol] + Coenzyme A [cytosol] + H+ [periplasm] + Tetradecenoate (n-C14:1) [periplasm] -> AMP [cytosol] + H+ [cytosol] + Diphosphate [cytosol] + Tetradecenoyl-CoA (n-C14:1CoA) [cytosol] | several | - | WP_067062226.1 or WP_067065987.1 or WP_067070126.1 | -
Fatty-acid-CoA ligase (hexadecanoate transport via vectoral Co-A coupling) | ATP [cytosol] + Coenzyme A [cytosol] + H+ [periplasm] + Hexadecanoate (n-C16:0) [periplasm] -> AMP [cytosol] + H+ [cytosol] + Palmitoyl-CoA (n-C16:0CoA) [cytosol] + Diphosphate [cytosol] | several | - | WP_067062226.1 or WP_067065987.1 or WP_067070126.1 or WP_084453224.1 | -
Fatty-acid-CoA thioesterase (hexadecanoate) | H2O + Palmitoyl-CoA (n-C16:0CoA) -> Coenzyme A + H+ + Hexadecanoate (n-C16:0) | cytosol | 3.1.2.22 | WP_067060997.1 | -
Fatty-acid-CoA ligase (hexadecenoate transport via vectoral Co-A coupling) | ATP [cytosol] + Coenzyme A [cytosol] + H+ [periplasm] + Hexadecenoate (n-C16:1) [periplasm] -> AMP [cytosol] + H+ [cytosol] + Hexadecenoyl-CoA (n-C16:1CoA) [cytosol] + Diphosphate [cytosol] | several | - | WP_067062226.1 or WP_067065987.1 or WP_067070126.1 | -
Fatty-acid-CoA thioesterase (hexadecenoate) | H2O + Hexadecenoyl-CoA (n-C16:1CoA) -> Coenzyme A + H+ + Hexadecenoate (n-C16:1) | cytosol | - | WP_067060997.1 | -
Fatty-acid-CoA ligase (octadecanoate transport via vectoral Co-A coupling) | ATP [cytosol] + Coenzyme A [cytosol] + H+ [periplasm] + Octadecanoate (n-C18:0) [periplasm] -> AMP [cytosol] + H+ [cytosol] + Diphosphate [cytosol] + Stearoyl-CoA (n-C18:0CoA) [cytosol] | several | - | WP_067062226.1 or WP_067065987.1 or WP_067070126.1 | -
Fatty-acid-CoA ligase (octadecenoate transport via vectoral Co-A coupling) | ATP [cytosol] + Coenzyme A [cytosol] + H+ [periplasm] + Octadecenoate (n-C18:1) [periplasm] -> AMP [cytosol] + H+ [cytosol] + Octadecenoyl-CoA (n-C18:1CoA) [cytosol] + Diphosphate [cytosol] | several | - | WP_067062226.1 or WP_067065987.1 or WP_067070126.1 | -
Fatty-acid-CoA ligase (hexanoate transport via vectoral Co-A coupling) | ATP [cytosol] + Coenzyme A [cytosol] + H+ [periplasm] + Hexanoate (n-C6:0) [periplasm] -> AMP [cytosol] + H+ [cytosol] + Hexanoyl-CoA (n-C6:0CoA) [cytosol] + Diphosphate [cytosol] | several | - | WP_067062226.1 or WP_067065987.1 or WP_067070126.1 or WP_084453224.1 | -
Fatty-acid-CoA ligase (octanoate transport via vectoral Co-A coupling) | ATP [cytosol] + Coenzyme A [cytosol] + H+ [periplasm] + Octanoate (n-C8:0) [periplasm] -> AMP [cytosol] + H+ [cytosol] + Octanoyl-CoA (n-C8:0CoA) [cytosol] + Diphosphate [cytosol] | several | - | WP_067062226.1 or WP_067065987.1 or WP_067070126.1 or WP_084453224.1 | -
Fatty-acid-CoA thioesterase (octanoate) | H2O + Octanoyl-CoA (n-C8:0CoA) -> Coenzyme A + H+ + Octanoate (n-C8:0) | cytosol | - | - | -
Glucosamine-1-phosphate N-acetyltransferase | Acetyl-CoA + D-Glucosamine 1-phosphate -> N-Acetyl-D-glucosamine 1-phosphate + Coenzyme A + H+ | cytosol | 2.3.1.157 | WP_067060729.1 or WP_067069409.1 | -
UDP-N-acetylglucosamine diphosphorylase | N-Acetyl-D-glucosamine 1-phosphate + H+ + UTP -> Diphosphate + UDP-N-acetyl-D-glucosamine | cytosol | 2.7.7.23 | WP_067060729.1 or WP_067069409.1 | -
UDP-N-acetylglucosamine 1-carboxyvinyltransferase | Phosphoenolpyruvate + UDP-N-acetyl-D-glucosamine -> Phosphate + UDP-N-acetyl-3-O-(1-carboxyvinyl)-D-glucosamine | cytosol | 2.5.1.7 | WP_067065933.1 | -
UDP-N-acetylenolpyruvoylglucosamine reductase | H+ + Nicotinamide adenine dinucleotide phosphate - reduced + UDP-N-acetyl-3-O-(1-carboxyvinyl)-D-glucosamine -> Nicotinamide adenine dinucleotide phosphate + UDP-N-acetylmuramate | cytosol | 1.3.1.98 | WP_067063409.1 | -
UDP-N-acetylmuramoyl-L-alanine synthetase | L-Alanine + ATP + UDP-N-acetylmuramate -> ADP + H+ + Phosphate + UDP-N-acetylmuramoyl-L-alanine | cytosol | 6.3.2.8 | WP_067061561.1 | -
UDP-N-acetylmuramoyl-L-alanyl-D-glutamate synthetase | ATP + D-Glutamate + UDP-N-acetylmuramoyl-L-alanine -> ADP + H+ + Phosphate + UDP-N-acetylmuramoyl-L-alanyl-D-glutamate | cytosol | 6.3.2.9 | WP_084451673.1 | -
UDP-N-acetylmuramoyl-L-alanyl-D-glutamyl-meso-2,6-diaminopimelate synthetase | Meso-2,6-Diaminoheptanedioate + ATP + UDP-N-acetylmuramoyl-L-alanyl-D-glutamate -> ADP + H+ + Phosphate + UDP-N-acetylmuramoyl-L-alanyl-D-gamma-glutamyl-meso-2,6-diaminopimelate | cytosol | 6.3.2.13 | WP_067061546.1 | -
UTP-glucose-1-phosphate uridylyltransferase (irreversible) | D-Glucose 1-phosphate + H+ + UTP -> Diphosphate + UDPglucose | cytosol | 2.7.7.9 | - | -
UDPglucose 6-dehydrogenase | H2O + 2 Nicotinamide adenine dinucleotide + UDPglucose -> 3 H+ + 2 Nicotinamide adenine dinucleotide - reduced + UDP-D-glucuronate | cytosol | 1.1.1.22 | WP_067068586.1 | -
Glutamine-fructose-6-phosphate transaminase | D-Fructose 6-phosphate + L-Glutamine -> D-Glucosamine 6-phosphate + L-Glutamate | cytosol | 2.6.1.16 | WP_067065339.1 or WP_067066534.1 | -
Phosphoglucosamine mutase | D-Glucosamine 1-phosphate <-> D-Glucosamine 6-phosphate | cytosol | 5.4.2.10 | WP_067064267.1 | -
Glutamate racemase | D-Glutamate <-> L-Glutamate | cytosol | 5.1.1.3 | WP_067062409.1 | -
Myo-inositol 1-phosphatase | H2O + 1D-myo-Inositol 1-phosphate -> Myo-Inositol + Phosphate | cytosol | 3.1.3.25 | WP_067063356.1 | -
DTDP-4-dehydrorhamnose reductase | DTDP-4-dehydro-6-deoxy-L-mannose + H+ + Nicotinamide adenine dinucleotide phosphate - reduced -> DTDP-L-rhamnose + Nicotinamide adenine dinucleotide phosphate | cytosol | 1.1.1.133 | WP_067068604.1 | -
Undecaprenyl-diphosphatase | H2O + Undecaprenyl diphosphate -> H+ + Phosphate + Undecaprenyl phosphate | cytosol | - | WP_067064166.1 | -
Undecaprenyl phosphate 4-amino-4-deoxy L-arabinose synthase | Undecaprenyl phosphate + Uridine 5''-diphospho-{beta}-4-deoxy-4-amino-L-arabinose -> Undecaprenyl phosphate-4-amino-4-deoxy-L-arabinose + UDP | cytosol | - | WP_084452599.1 | -
GDP-mannose phyrophosphatase | GDP-D-mannose + H2O -> GMP + 2 H+ + D-Mannose 1-phosphate | cytosol | 3.6.1.21 | - | -
Mannose-1-phosphate guanylyltransferase (GDP) | GDP + H+ + D-Mannose 1-phosphate -> GDP-D-mannose + Phosphate | cytosol | 2.7.7.22 | WP_067068710.1 | -